Pathway: Monobactam biosynthesis - Desulfobulbus oralis
KEGG pathway deo00261
Organism: Desulfobulbus oralis (Prokaryotes > Bacteria > Thermodesulfobacteriota > Desulfobulbus)
Projected from a reference pathway through KEGG orthologs, so not all of it need apply to this organism.
Class: Metabolism > Biosynthesis of other secondary metabolites

## Reactions
* L-Aspartate => 4-Phospho-L-aspartate. ATP + L-Aspartate <=> ADP + 4-Phospho-L-aspartate (R00480, EC 2.7.2.4). Catalysed by aspartate kinase: CAY53_09200.
* Sulfate => Adenylyl sulfate. ATP + Sulfate <=> Diphosphate + Adenylyl sulfate (R00529, EC 2.7.7.4). Catalysed by sulfate adenylyltransferase: CAY53_11305.
* Pyruvate + L-Aspartate 4-semialdehyde => (2S,4S)-4-Hydroxy-2,3,4,5-tetrahydrodipicolinate. L-Aspartate 4-semialdehyde + Pyruvate <=> (2S,4S)-4-Hydroxy-2,3,4,5-tetrahydrodipicolinate + H2O (R10147, EC 4.3.3.7). Catalysed by 4-hydroxy-tetrahydrodipicolinate synthase: CAY53_07910.
* (2S,4S)-4-Hydroxy-2,3,4,5-tetrahydrodipicolinate => 2,3,4,5-Tetrahydrodipicolinate. 2,3,4,5-Tetrahydrodipicolinate + NAD+ + H2O <=> (2S,4S)-4-Hydroxy-2,3,4,5-tetrahydrodipicolinate + NADH + H+ (R04198, EC 1.17.1.8). Catalysed by 4-hydroxy-tetrahydrodipicolinate reductase: CAY53_07905.
* (2S,4S)-4-Hydroxy-2,3,4,5-tetrahydrodipicolinate => 2,3,4,5-Tetrahydrodipicolinate. 2,3,4,5-Tetrahydrodipicolinate + NADP+ + H2O <=> (2S,4S)-4-Hydroxy-2,3,4,5-tetrahydrodipicolinate + NADPH + H+ (R04199, EC 1.17.1.8). Catalysed by 4-hydroxy-tetrahydrodipicolinate reductase: CAY53_07905.
* (S)-4-Hydroxymandelate => 4-Hydroxyphenylglyoxylate. (S)-4-Hydroxymandelate + Oxygen <=> 4-Hydroxyphenylglyoxylate + Hydrogen peroxide (R06633, EC 1.1.3.46). Catalysed by 4-hydroxymandelate oxidase: CAY53_04955.
